DTTP biosynthesis in Microbacterium paludicola

Class: Pyrimidine metabolism. Proteins placed by automatic annotation (unreviewed entries).

Member: thymidylate synthase (EC 2.1.1.45). Genes: thyA (E4U02_05250, A0A4Y9FX46)
  dUMP + (6R)-5,10-methylene-5,6,7,8-tetrahydrofolate = 7,8-dihydrofolate + dTMP [RHEA:12104]
